A KEGG organism pathway
Organism: Alistipes dispar (Prokaryotes > Bacteria > Bacteroidota > Alistipes)
Derived from the reference map by orthology, which does not show that the pathway is active here.

Reaction sequence 1
1. Acetyl-[acyl-carrier protein] + Malonyl-[acyl-carrier protein] => Acetoacetyl-[acp]. Acetyl-[acyl-carrier protein] + Malonyl-[acyl-carrier protein] <=> Acetoacetyl-[acp] + CO2 + Acyl-carrier protein (R04355, EC 2.3.1.179). Catalysed by 3-oxoacyl-[acyl-carrier-protein] synthase II: fabF (A5CPEGH6_05880).
2. Acetoacetyl-[acp] <=> (3R)-3-Hydroxybutanoyl-[acyl-carrier protein]. (3R)-3-Hydroxybutanoyl-[acyl-carrier protein] + NADP+ <=> Acetoacetyl-[acp] + NADPH + H+ (R04533, EC 1.1.1.100). Catalysed by 3-oxoacyl-[acyl-carrier protein] reductase: A5CPEGH6_21840.
3. (3R)-3-Hydroxybutanoyl-[acyl-carrier protein] <=> But-2-enoyl-[acyl-carrier protein]. (3R)-3-Hydroxybutanoyl-[acyl-carrier protein] <=> But-2-enoyl-[acyl-carrier protein] + H2O (R04428, EC 4.2.1.59). Catalysed by UDP-3-O-[3-hydroxymyristoyl] N-acetylglucosamine deacetylase / 3-hydroxyacyl-[acyl-carrier-protein] dehydratase: A5CPEGH6_04700.
4. But-2-enoyl-[acyl-carrier protein] <=> Butyryl-[acp]. Butyryl-[acp] + NAD+ <=> But-2-enoyl-[acyl-carrier protein] + NADH + H+ (R04429, EC 1.3.1.9). Catalysed by enoyl-[acyl-carrier protein] reductase I: A5CPEGH6_16620; enoyl-[acyl-carrier protein] reductase II: A5CPEGH6_04670. Alternatively: Butyryl-[acp] + NADP+ <=> But-2-enoyl-[acyl-carrier protein] + NADPH + H+ (R04430, EC 1.3.1.10). Catalysed by enoyl-[acyl-carrier protein] reductase I: A5CPEGH6_16620.
5. Butyryl-[acp] + Malonyl-[acyl-carrier protein] => 3-Oxohexanoyl-[acp]. Butyryl-[acp] + Malonyl-[acyl-carrier protein] <=> 3-Oxohexanoyl-[acp] + CO2 + Acyl-carrier protein (R04952, EC 2.3.1.179). Catalysed by 3-oxoacyl-[acyl-carrier-protein] synthase II: fabF.
6. 3-Oxohexanoyl-[acp] <=> (3R)-3-Hydroxyhexanoyl-[acyl-carrier protein]. (3R)-3-Hydroxyhexanoyl-[acyl-carrier protein] + NADP+ <=> 3-Oxohexanoyl-[acp] + NADPH + H+ (R04953, EC 1.1.1.100). Catalysed by 3-oxoacyl-[acyl-carrier protein] reductase: A5CPEGH6_21840.
7. (3R)-3-Hydroxyhexanoyl-[acyl-carrier protein] <=> trans-Hex-2-enoyl-[acp]. (3R)-3-Hydroxyhexanoyl-[acyl-carrier protein] <=> trans-Hex-2-enoyl-[acp] + H2O (R04954, EC 4.2.1.59). Catalysed by UDP-3-O-[3-hydroxymyristoyl] N-acetylglucosamine deacetylase / 3-hydroxyacyl-[acyl-carrier-protein] dehydratase: A5CPEGH6_04700.
8. trans-Hex-2-enoyl-[acp] <=> Hexanoyl-[acp]. Hexanoyl-[acp] + NAD+ <=> trans-Hex-2-enoyl-[acp] + NADH + H+ (R04955, EC 1.3.1.9). Catalysed by enoyl-[acyl-carrier protein] reductase I: A5CPEGH6_16620; enoyl-[acyl-carrier protein] reductase II: A5CPEGH6_04670. Alternatively: Hexanoyl-[acp] + NADP+ <=> trans-Hex-2-enoyl-[acp] + NADPH + H+ (R04956, EC 1.3.1.10). Catalysed by enoyl-[acyl-carrier protein] reductase I: A5CPEGH6_16620.
9. Hexanoyl-[acp] + Malonyl-[acyl-carrier protein] => 3-Oxooctanoyl-[acp]. Hexanoyl-[acp] + Malonyl-[acyl-carrier protein] <=> 3-Oxooctanoyl-[acp] + CO2 + Acyl-carrier protein (R04957, EC 2.3.1.179). Catalysed by 3-oxoacyl-[acyl-carrier-protein] synthase II: fabF.
10. 3-Oxooctanoyl-[acp] <=> (3R)-3-Hydroxyoctanoyl-[acyl-carrier protein]. (3R)-3-Hydroxyoctanoyl-[acyl-carrier protein] + NADP+ <=> 3-Oxooctanoyl-[acp] + NADPH + H+ (R04536, EC 1.1.1.100). Catalysed by 3-oxoacyl-[acyl-carrier protein] reductase: A5CPEGH6_21840.
11. (3R)-3-Hydroxyoctanoyl-[acyl-carrier protein] <=> trans-Oct-2-enoyl-[acp]. (3R)-3-Hydroxyoctanoyl-[acyl-carrier protein] <=> trans-Oct-2-enoyl-[acp] + H2O (R04537, EC 4.2.1.59). Catalysed by UDP-3-O-[3-hydroxymyristoyl] N-acetylglucosamine deacetylase / 3-hydroxyacyl-[acyl-carrier-protein] dehydratase: A5CPEGH6_04700.
12. trans-Oct-2-enoyl-[acp] <=> Octanoyl-[acp]. Octanoyl-[acp] + NAD+ <=> trans-Oct-2-enoyl-[acp] + NADH + H+ (R04958, EC 1.3.1.9). Catalysed by enoyl-[acyl-carrier protein] reductase I: A5CPEGH6_16620; enoyl-[acyl-carrier protein] reductase II: A5CPEGH6_04670. Alternatively: Octanoyl-[acp] + NADP+ <=> trans-Oct-2-enoyl-[acp] + NADPH + H+ (R04959, EC 1.3.1.10). Catalysed by enoyl-[acyl-carrier protein] reductase I: A5CPEGH6_16620.
13. Octanoyl-[acp] + Malonyl-[acyl-carrier protein] => 3-Oxodecanoyl-[acp]. Octanoyl-[acp] + Malonyl-[acyl-carrier protein] <=> 3-Oxodecanoyl-[acp] + CO2 + Acyl-carrier protein (R04960, EC 2.3.1.179). Catalysed by 3-oxoacyl-[acyl-carrier-protein] synthase II: fabF.
14. 3-Oxodecanoyl-[acp] <=> (3R)-3-Hydroxydecanoyl-[acyl-carrier protein]. (3R)-3-Hydroxydecanoyl-[acyl-carrier protein] + NADP+ <=> 3-Oxodecanoyl-[acp] + NADPH (R04534, EC 1.1.1.100). Catalysed by 3-oxoacyl-[acyl-carrier protein] reductase: A5CPEGH6_21840.
15. (3R)-3-Hydroxydecanoyl-[acyl-carrier protein] <=> trans-Dec-2-enoyl-[acp]. (3R)-3-Hydroxydecanoyl-[acyl-carrier protein] <=> trans-Dec-2-enoyl-[acp] + H2O (R04535, EC 4.2.1.59). Catalysed by UDP-3-O-[3-hydroxymyristoyl] N-acetylglucosamine deacetylase / 3-hydroxyacyl-[acyl-carrier-protein] dehydratase: A5CPEGH6_04700.
16. trans-Dec-2-enoyl-[acp] <=> Decanoyl-[acp]. Decanoyl-[acp] + NAD+ <=> trans-Dec-2-enoyl-[acp] + NADH + H+ (R04961, EC 1.3.1.9). Catalysed by enoyl-[acyl-carrier protein] reductase I: A5CPEGH6_16620; enoyl-[acyl-carrier protein] reductase II: A5CPEGH6_04670. Alternatively: Decanoyl-[acp] + NADP+ <=> trans-Dec-2-enoyl-[acp] + NADPH + H+ (R04962, EC 1.3.1.10). Catalysed by enoyl-[acyl-carrier protein] reductase I: A5CPEGH6_16620.
17. Decanoyl-[acp] + Malonyl-[acyl-carrier protein] => 3-Oxododecanoyl-[acp]. Decanoyl-[acp] + Malonyl-[acyl-carrier protein] <=> 3-Oxododecanoyl-[acp] + CO2 + Acyl-carrier protein (R04963, EC 2.3.1.179). Catalysed by 3-oxoacyl-[acyl-carrier-protein] synthase II: fabF.
18. 3-Oxododecanoyl-[acp] <=> (3R)-3-Hydroxydodecanoyl-[acyl-carrier protein]. (3R)-3-Hydroxydodecanoyl-[acyl-carrier protein] + NADP+ <=> 3-Oxododecanoyl-[acp] + NADPH + H+ (R04964, EC 1.1.1.100). Catalysed by 3-oxoacyl-[acyl-carrier protein] reductase: A5CPEGH6_21840.
19. (3R)-3-Hydroxydodecanoyl-[acyl-carrier protein] <=> trans-Dodec-2-enoyl-[acp]. (3R)-3-Hydroxydodecanoyl-[acyl-carrier protein] <=> trans-Dodec-2-enoyl-[acp] + H2O (R04965, EC 4.2.1.59). Catalysed by UDP-3-O-[3-hydroxymyristoyl] N-acetylglucosamine deacetylase / 3-hydroxyacyl-[acyl-carrier-protein] dehydratase: A5CPEGH6_04700.
20. trans-Dodec-2-enoyl-[acp] <=> Dodecanoyl-[acyl-carrier protein]. Dodecanoyl-[acyl-carrier protein] + NAD+ <=> trans-Dodec-2-enoyl-[acp] + NADH + H+ (R04724, EC 1.3.1.9). Catalysed by enoyl-[acyl-carrier protein] reductase I: A5CPEGH6_16620; enoyl-[acyl-carrier protein] reductase II: A5CPEGH6_04670. Alternatively: Dodecanoyl-[acyl-carrier protein] + NADP+ <=> trans-Dodec-2-enoyl-[acp] + NADPH + H+ (R04725, EC 1.3.1.10). Catalysed by enoyl-[acyl-carrier protein] reductase I: A5CPEGH6_16620.
21. Dodecanoyl-[acyl-carrier protein] + Malonyl-[acyl-carrier protein] => 3-Oxotetradecanoyl-[acp]. Dodecanoyl-[acyl-carrier protein] + Malonyl-[acyl-carrier protein] <=> 3-Oxotetradecanoyl-[acp] + CO2 + Acyl-carrier protein (R04726, EC 2.3.1.179). Catalysed by 3-oxoacyl-[acyl-carrier-protein] synthase II: fabF.
22. 3-Oxotetradecanoyl-[acp] <=> (3R)-3-Hydroxytetradecanoyl-[acyl-carrier protein]. (3R)-3-Hydroxytetradecanoyl-[acyl-carrier protein] + NADP+ <=> 3-Oxotetradecanoyl-[acp] + NADPH + H+ (R04566, EC 1.1.1.100). Catalysed by 3-oxoacyl-[acyl-carrier protein] reductase: A5CPEGH6_21840.
23. (3R)-3-Hydroxytetradecanoyl-[acyl-carrier protein] <=> trans-Tetradec-2-enoyl-[acp]. (3R)-3-Hydroxytetradecanoyl-[acyl-carrier protein] <=> trans-Tetradec-2-enoyl-[acp] + H2O (R04568, EC 4.2.1.59). Catalysed by UDP-3-O-[3-hydroxymyristoyl] N-acetylglucosamine deacetylase / 3-hydroxyacyl-[acyl-carrier-protein] dehydratase: A5CPEGH6_04700.
24. trans-Tetradec-2-enoyl-[acp] <=> Tetradecanoyl-[acp]. Tetradecanoyl-[acp] + NAD+ <=> trans-Tetradec-2-enoyl-[acp] + NADH + H+ (R04966, EC 1.3.1.9). Catalysed by enoyl-[acyl-carrier protein] reductase I: A5CPEGH6_16620; enoyl-[acyl-carrier protein] reductase II: A5CPEGH6_04670. Alternatively: Tetradecanoyl-[acp] + NADP+ <=> trans-Tetradec-2-enoyl-[acp] + NADPH + H+ (R04967, EC 1.3.1.10). Catalysed by enoyl-[acyl-carrier protein] reductase I: A5CPEGH6_16620.
25. Tetradecanoyl-[acp] + Malonyl-[acyl-carrier protein] => 3-Oxohexadecanoyl-[acp]. Tetradecanoyl-[acp] + Malonyl-[acyl-carrier protein] <=> 3-Oxohexadecanoyl-[acp] + CO2 + Acyl-carrier protein (R04968, EC 2.3.1.179). Catalysed by 3-oxoacyl-[acyl-carrier-protein] synthase II: fabF.
26. 3-Oxohexadecanoyl-[acp] <=> (3R)-3-Hydroxypalmitoyl-[acyl-carrier protein]. (3R)-3-Hydroxypalmitoyl-[acyl-carrier protein] + NADP+ <=> 3-Oxohexadecanoyl-[acp] + NADPH + H+ (R04543, EC 1.1.1.100). Catalysed by 3-oxoacyl-[acyl-carrier protein] reductase: A5CPEGH6_21840.
27. (3R)-3-Hydroxypalmitoyl-[acyl-carrier protein] <=> trans-Hexadec-2-enoyl-[acp]. (3R)-3-Hydroxypalmitoyl-[acyl-carrier protein] <=> trans-Hexadec-2-enoyl-[acp] + H2O (R04544, EC 4.2.1.59). Catalysed by UDP-3-O-[3-hydroxymyristoyl] N-acetylglucosamine deacetylase / 3-hydroxyacyl-[acyl-carrier-protein] dehydratase: A5CPEGH6_04700.
28. trans-Hexadec-2-enoyl-[acp] <=> Hexadecanoyl-[acp]. Hexadecanoyl-[acp] + NAD+ <=> trans-Hexadec-2-enoyl-[acp] + NADH + H+ (R04969, EC 1.3.1.9). Catalysed by enoyl-[acyl-carrier protein] reductase I: A5CPEGH6_16620; enoyl-[acyl-carrier protein] reductase II: A5CPEGH6_04670. Alternatively: Hexadecanoyl-[acp] + NADP+ <=> trans-Hexadec-2-enoyl-[acp] + NADPH + H+ (R04970, EC 1.3.1.10). Catalysed by enoyl-[acyl-carrier protein] reductase I: A5CPEGH6_16620.

Reaction sequence 2 (genes listed for only part of it)
1. Acetyl-CoA <=> Malonyl-CoA. Reaction R00742. No gene is listed for this step.
2. Malonyl-CoA => Malonyl-[acyl-carrier protein]. Malonyl-CoA + Acyl-carrier protein <=> CoA + Malonyl-[acyl-carrier protein] (R01626, EC 2.3.1.39). Catalysed by [acyl-carrier-protein] S-malonyltransferase: A5CPEGH6_19260.
3. From the substrate of step 1: Acetyl-CoA => Acetyl-[acyl-carrier protein]. Reaction R01624. No gene is listed for this step.
4. Acetyl-[acyl-carrier protein] + Malonyl-[acyl-carrier protein] => Acetoacetyl-[acp]. Reaction R04355 (fabF), as in step 1 of reaction sequence 1.
* Alternative to steps 3-4: Acetyl-CoA + Malonyl-[acyl-carrier protein] => Acetoacetyl-[acp]. Acetyl-CoA + Malonyl-[acyl-carrier protein] <=> Acetoacetyl-[acp] + CoA + CO2 (R10707, EC 2.3.1.180). Catalysed by 3-oxoacyl-[acyl-carrier-protein] synthase III: fabH2 (A5CPEGH6_07750).

Further reactions
* Hexadecanoic acid => Palmitoyl-CoA. ATP + Hexadecanoic acid + CoA <=> AMP + Palmitoyl-CoA + Diphosphate (R01280, EC 6.2.1.3). Catalysed by long-chain-fatty-acid---CoA ligase: A5CPEGH6_06690, A5CPEGH6_19380, A5CPEGH6_22590.
* Acyl-[acyl-carrier protein] + Malonyl-[acyl-carrier protein] => 3-Oxoacyl-[acyl-carrier protein]. Acyl-[acyl-carrier protein] + Malonyl-[acyl-carrier protein] <=> 3-Oxoacyl-[acyl-carrier protein] + CO2 + Acyl-carrier protein (R02768, EC 2.3.1.179). Catalysed by 3-oxoacyl-[acyl-carrier-protein] synthase II: fabF.
* 3-Oxoacyl-[acyl-carrier protein] <=> (3R)-3-Hydroxyacyl-[acyl-carrier protein]. (3R)-3-Hydroxyacyl-[acyl-carrier protein] + NADP+ <=> 3-Oxoacyl-[acyl-carrier protein] + NADPH + H+ (R02767, EC 1.1.1.100). Catalysed by 3-oxoacyl-[acyl-carrier protein] reductase: A5CPEGH6_21840.
* (3R)-3-Hydroxyacyl-[acyl-carrier protein] <=> trans-2,3-Dehydroacyl-[acyl-carrier protein]. (3R)-3-Hydroxyacyl-[acyl-carrier protein] <=> trans-2,3-Dehydroacyl-[acyl-carrier protein] + H2O (R10208, EC 4.2.1.59). Catalysed by UDP-3-O-[3-hydroxymyristoyl] N-acetylglucosamine deacetylase / 3-hydroxyacyl-[acyl-carrier-protein] dehydratase: A5CPEGH6_04700.
* trans-2,3-Dehydroacyl-[acyl-carrier protein] <=> Acyl-[acyl-carrier protein]. Acyl-[acyl-carrier protein] + NAD+ <=> trans-2,3-Dehydroacyl-[acyl-carrier protein] + NADH + H+ (R01403, EC 1.3.1.9). Catalysed by enoyl-[acyl-carrier protein] reductase I: A5CPEGH6_16620; enoyl-[acyl-carrier protein] reductase II: A5CPEGH6_04670.
* trans-2,3-Dehydroacyl-[acyl-carrier protein] <=> Acyl-[acyl-carrier protein]. Acyl-[acyl-carrier protein] + NADP+ <=> trans-2,3-Dehydroacyl-[acyl-carrier protein] + NADPH + H+ (R01404, EC 1.3.1.10). Catalysed by enoyl-[acyl-carrier protein] reductase I: A5CPEGH6_16620.
* Hexadecanoyl-[acp] + Malonyl-[acyl-carrier protein] => 3-Oxostearoyl-[acp]. Hexadecanoyl-[acp] + Malonyl-[acyl-carrier protein] <=> 3-Oxostearoyl-[acp] + Acyl-carrier protein + CO2 (R07762, EC 2.3.1.179). Catalysed by 3-oxoacyl-[acyl-carrier-protein] synthase II: fabF.
* 3-Oxostearoyl-[acp] <=> (3R)-3-Hydroxyoctadecanoyl-[acyl-carrier protein]. 3-Oxostearoyl-[acp] + NADPH + H+ <=> (3R)-3-Hydroxyoctadecanoyl-[acyl-carrier protein] + NADP+ (R07763, EC 1.1.1.100). Catalysed by 3-oxoacyl-[acyl-carrier protein] reductase: A5CPEGH6_21840.
* (2E)-Octadecenoyl-[acp] <=> Octadecanoyl-[acyl-carrier protein]. (2E)-Octadecenoyl-[acp] + NADH + H+ <=> Octadecanoyl-[acyl-carrier protein] + NAD+ (R07765, EC 1.3.1.9). Catalysed by enoyl-[acyl-carrier protein] reductase I: A5CPEGH6_16620; enoyl-[acyl-carrier protein] reductase II: A5CPEGH6_04670.
* Long-chain fatty acid => Long-chain acyl-CoA. ATP + Long-chain fatty acid + CoA <=> AMP + Diphosphate + Long-chain acyl-CoA (R00390, EC 6.2.1.3). Catalysed by long-chain-fatty-acid---CoA ligase: A5CPEGH6_06690, A5CPEGH6_19380, A5CPEGH6_22590.

Other genes on the map
* acpP (A5CPEGH6_05890): acyl carrier protein [K02078]

This pathway is Fatty acid biosynthesis - Alistipes dispar.
KEGG pathway ada00061
Class: Metabolism > Lipid metabolism

Modules complete in this genome
* beta-Oxidation, acyl-CoA synthesis (M00086)
* Fatty acid biosynthesis, elongation (M00083)
